Pathway: Arginine and proline metabolism - Mycoplasmopsis verecunda
KEGG pathway mver00330
Organism: Mycoplasmopsis verecunda (Prokaryotes > Bacteria > Mycoplasmatota > Mycoplasmopsis)
Projected from a reference pathway through KEGG orthologs, so not all of it need apply to this organism.
Class: Metabolism > Amino acid metabolism

Reactions:
  N4-Acetylaminobutanal => 4-Acetamidobutanoate. N4-Acetylaminobutanal + NAD+ + H2O <=> 4-Acetamidobutanoate + NADH + H+ (R05050, EC 1.2.1.3). Catalysed by aldehyde dehydrogenase (NAD+): SAM46_00200.
  4-Aminobutyraldehyde => 4-Aminobutanoate. 4-Aminobutyraldehyde + NADP+ + H2O <=> 4-Aminobutanoate + NADPH + H+ (R01986, EC 1.2.1.3). Catalysed by aldehyde dehydrogenase (NAD+): SAM46_00200.
  4-Aminobutyraldehyde => 4-Aminobutanoate. 4-Aminobutyraldehyde + NAD+ + H2O <=> 4-Aminobutanoate + NADH + H+ (R02549, EC 1.2.1.3). Catalysed by aldehyde dehydrogenase (NAD+): SAM46_00200.
  Peptide => L-Proline. Peptide + H2O <=> L-Proline + Peptide (R00135, EC 3.4.11.5). Catalysed by proline iminopeptidase: pip (SAM46_03350).
